Biotin biosynthesis in Pseudonocardia hydrocarbonoxydans

Class: Cofactor biosynthesis. Proteins placed by automatic annotation (unreviewed entries).

Sub-pathway: 7,8-diaminononanoate from 8-amino-7-oxononanoate (SAM route)
Step 1 of 1: adenosylmethionine--8-amino-7-oxononanoate transaminase (EC 2.6.1.62). Genes: bioA (PHY01_08260, A0A4Y3WI43)
  (8S)-8-amino-7-oxononanoate + S-adenosyl-L-methionine = S-adenosyl-4-methylsulfanyl-2-oxobutanoate + (7R,8S)-7,8-diammoniononanoate [RHEA:16861]

Sub-pathway: biotin from 7,8-diaminononanoate
Step 1 of 2: dethiobiotin synthase (EC 6.3.3.3). Genes: bioD (PHY01_08230, A0A4Y3WKJ3)
  (7R,8S)-7,8-diammoniononanoate + CO2 + ATP = (4R,5S)-dethiobiotin + ADP + phosphate + 3 H(+) [RHEA:15805]
Step 2 of 2: biotin synthase (EC 2.8.1.6). Genes: bioB (PHY01_08220, A0A4Y3WKV0)
  (4R,5S)-dethiobiotin + (sulfur carrier)-SH + 2 reduced [2Fe-2S]-[ferredoxin] + 2 S-adenosyl-L-methionine = (sulfur carrier)-H + biotin + 2 5'-deoxyadenosine + 2 L-methionine + 2 oxidized [2Fe-2S]-[ferredoxin] [RHEA:22060]
